7,8-dihydroneopterin triphosphate biosynthesis in Candidatus Omnitrophus magneticus

Class: Cofactor biosynthesis. Proteins placed by automatic annotation (unreviewed entries).

Sub-pathway: 7,8-dihydroneopterin triphosphate from GTP
Step 1 of 1: GTP cyclohydrolase I (EC 3.5.4.16). Genes: folE (OMAG_000152, A0A0F0CRL7)
  GTP + H2O = 7,8-dihydroneopterin 3'-triphosphate + formate + H(+) [RHEA:17473]
